Cell cycle organisation > mitosis and meiosis > metaphase to anaphase transition > Anaphase-Promoting Complex/Cyclosome (APC/C)-dependent ubiquitination > APC/C E3 ubiquitin protein ligase complex > arc lamp subcomplex > component APC8
Actinidia chinensis, MapMan bin assignment (PLAZA 5.0)

Identifier: 13.3.3.1.1.2.4
Parent bin: Cell cycle organisation > mitosis and meiosis > metaphase to anaphase transition > Anaphase-Promoting Complex/Cyclosome (APC/C)-dependent ubiquitination > APC/C E3 ubiquitin protein ligase complex > arc lamp subcomplex

Genes assigned to this bin (2):
- Actinidia34963
- Actinidia19078
